# Predicted complex GSTA1-GSTA2-GSTA3-GSTA4 and others
Organism: Homo sapiens
Complex Portal accession: CPX-12322

Components:
GSTA4 (Glutathione S-transferase A4, UniProt O15217)
GSTA1 (Glutathione S-transferase A1, UniProt P08263)
GSTA2 (Glutathione S-transferase A2, UniProt P09210)
STARD6 (StAR-related lipid transfer protein 6, UniProt P59095)
GSTA3 (Glutathione S-transferase A3, UniProt Q16772)
GSTA5 (Glutathione S-transferase A5, UniProt Q7RTV2)

hu.MAP: huMAP3_13591.1
Evidence: machine learning method evidence used in automatic assertion (ECO:0008004)